Clusters of the STRING functional association network
Organism: Actinomadura madurae

Branched-chain amino acid transport, and Leucine-binding protein domain: SFN31883.1 (Amino acid/amide ABC transporter substrate-binding protein, HAAT famil); SFN31908.1 (Amino acid/amide ABC transporter membrane protein 1, HAAT family); SFN31935.1 (Amino acid/amide ABC transporter membrane protein 2, HAAT family); SFN31957.1 (Branched-chain amino acid transport system ATP-binding protein); SFN31982.1 (Branched-chain amino acid transport system ATP-binding protein); SFN24528.1 (Amino acid/amide ABC transporter substrate-binding protein, HAAT famil); SFN24549.1 (Amino acid/amide ABC transporter membrane protein 1, HAAT family); SFN24570.1 (Amino acid/amide ABC transporter membrane protein 2, HAAT family); SFN24593.1 (Amino acid/amide ABC transporter ATP-binding protein 1, HAAT family); SFN24616.1 (Amino acid/amide ABC transporter ATP-binding protein 2, HAAT family); SFN57269.1 (Amino acid/amide ABC transporter substrate-binding protein, HAAT famil); SFN57298.1 (Amino acid/amide ABC transporter membrane protein 1, HAAT family); SFN57325.1 (Amino acid/amide ABC transporter membrane protein 2, HAAT family /amin); SFN57352.1 (Branched-chain amino acid transport system ATP-binding protein); SFO45333.1 (Amino acid/amide ABC transporter ATP-binding protein 1, HAAT family); SFO45353.1 (Branched-chain amino acid transport system ATP-binding protein); SFO45372.1 (Amino acid/amide ABC transporter membrane protein 1, HAAT family); SFO45389.1 (Amino acid/amide ABC transporter membrane protein 2, HAAT family); SFO45411.1 (ABC-type branched-chain amino acid transport system, substrate-binding); SFO49271.1 (Amino acid/amide ABC transporter ATP-binding protein 2, HAAT family); SFO49287.1 (Amino acid/amide ABC transporter membrane protein 2, HAAT family /amin); SFO49299.1 (Amino acid/amide ABC transporter membrane protein 1, HAAT family); SFO49311.1 (Amino acid/amide ABC transporter substrate-binding protein, HAAT famil); SFO44508.1 (Amino acid/amide ABC transporter substrate-binding protein, HAAT famil); SFO44527.1 (Amino acid/amide ABC transporter ATP-binding protein 1, HAAT family); SFO44546.1 (Branched-chain amino acid transport system ATP-binding protein); SFO44569.1 (Amino acid/amide ABC transporter membrane protein 1, HAAT family); SFO44586.1 (Branched-chain amino acid transport system permease protein); SFP05001.1 (Amino acid/amide ABC transporter membrane protein 2, HAAT family); SFP05031.1 (Amino acid/amide ABC transporter membrane protein 1, HAAT family); SFP05066.1 (Amino acid/amide ABC transporter ATP-binding protein 2, HAAT family); SFP05103.1 (Amino acid/amide ABC transporter ATP-binding protein 1, HAAT family); SFP05157.1 (Amino acid/amide ABC transporter substrate-binding protein, HAAT famil); SFP86856.1 (ABC-type branched-chain amino acid transport system, substrate-binding); SFP86896.1 (Amino acid/amide ABC transporter membrane protein 1, HAAT family); SFP86930.1 (Amino acid/amide ABC transporter membrane protein 2, HAAT family); SFP86952.1 (Branched-chain amino acid transport system ATP-binding protein); SFP87012.1 (Amino acid/amide ABC transporter ATP-binding protein 2, HAAT family); SFQ22355.1 (Branched-chain amino acid transport system permease protein); SFQ22375.1 (Amino acid/amide ABC transporter substrate-binding protein, HAAT famil); SFQ22296.1 (Amino acid/amide ABC transporter ATP-binding protein 2, HAAT family); SFQ22313.1 (Amino acid/amide ABC transporter ATP-binding protein 1, HAAT family); SFQ22332.1 (Amino acid/amide ABC transporter membrane protein 2, HAAT family)
Branched-chain amino acid transport, and Leucine-binding protein domain: SFN31883.1 (Amino acid/amide ABC transporter substrate-binding protein, HAAT famil); SFN31908.1 (Amino acid/amide ABC transporter membrane protein 1, HAAT family); SFN31935.1 (Amino acid/amide ABC transporter membrane protein 2, HAAT family); SFN31957.1 (Branched-chain amino acid transport system ATP-binding protein); SFN31982.1 (Branched-chain amino acid transport system ATP-binding protein); SFN24528.1 (Amino acid/amide ABC transporter substrate-binding protein, HAAT famil); SFN24549.1 (Amino acid/amide ABC transporter membrane protein 1, HAAT family); SFN24570.1 (Amino acid/amide ABC transporter membrane protein 2, HAAT family); SFN24593.1 (Amino acid/amide ABC transporter ATP-binding protein 1, HAAT family); SFN24616.1 (Amino acid/amide ABC transporter ATP-binding protein 2, HAAT family); SFN57269.1 (Amino acid/amide ABC transporter substrate-binding protein, HAAT famil); SFN57298.1 (Amino acid/amide ABC transporter membrane protein 1, HAAT family); SFN57325.1 (Amino acid/amide ABC transporter membrane protein 2, HAAT family /amin); SFN57352.1 (Branched-chain amino acid transport system ATP-binding protein); SFO45333.1 (Amino acid/amide ABC transporter ATP-binding protein 1, HAAT family); SFO45353.1 (Branched-chain amino acid transport system ATP-binding protein); SFO45372.1 (Amino acid/amide ABC transporter membrane protein 1, HAAT family); SFO45389.1 (Amino acid/amide ABC transporter membrane protein 2, HAAT family); SFO45411.1 (ABC-type branched-chain amino acid transport system, substrate-binding); SFO49271.1 (Amino acid/amide ABC transporter ATP-binding protein 2, HAAT family); SFO49287.1 (Amino acid/amide ABC transporter membrane protein 2, HAAT family /amin); SFO49299.1 (Amino acid/amide ABC transporter membrane protein 1, HAAT family); SFO49311.1 (Amino acid/amide ABC transporter substrate-binding protein, HAAT famil); SFO44508.1 (Amino acid/amide ABC transporter substrate-binding protein, HAAT famil); SFO44527.1 (Amino acid/amide ABC transporter ATP-binding protein 1, HAAT family); SFO44546.1 (Branched-chain amino acid transport system ATP-binding protein); SFO44569.1 (Amino acid/amide ABC transporter membrane protein 1, HAAT family); SFO44586.1 (Branched-chain amino acid transport system permease protein); SFP86856.1 (ABC-type branched-chain amino acid transport system, substrate-binding); SFP86896.1 (Amino acid/amide ABC transporter membrane protein 1, HAAT family); SFP86930.1 (Amino acid/amide ABC transporter membrane protein 2, HAAT family); SFP86952.1 (Branched-chain amino acid transport system ATP-binding protein); SFP87012.1 (Amino acid/amide ABC transporter ATP-binding protein 2, HAAT family); SFQ22355.1 (Branched-chain amino acid transport system permease protein); SFQ22375.1 (Amino acid/amide ABC transporter substrate-binding protein, HAAT famil); SFQ22296.1 (Amino acid/amide ABC transporter ATP-binding protein 2, HAAT family); SFQ22313.1 (Amino acid/amide ABC transporter ATP-binding protein 1, HAAT family); SFQ22332.1 (Amino acid/amide ABC transporter membrane protein 2, HAAT family)
Branched-chain amino acid transport, and Leucine-binding protein domain: SFN31883.1 (Amino acid/amide ABC transporter substrate-binding protein, HAAT famil); SFN31908.1 (Amino acid/amide ABC transporter membrane protein 1, HAAT family); SFN31935.1 (Amino acid/amide ABC transporter membrane protein 2, HAAT family); SFN31957.1 (Branched-chain amino acid transport system ATP-binding protein); SFN31982.1 (Branched-chain amino acid transport system ATP-binding protein); SFN24528.1 (Amino acid/amide ABC transporter substrate-binding protein, HAAT famil); SFN24549.1 (Amino acid/amide ABC transporter membrane protein 1, HAAT family); SFN24570.1 (Amino acid/amide ABC transporter membrane protein 2, HAAT family); SFN24593.1 (Amino acid/amide ABC transporter ATP-binding protein 1, HAAT family); SFN24616.1 (Amino acid/amide ABC transporter ATP-binding protein 2, HAAT family); SFN57269.1 (Amino acid/amide ABC transporter substrate-binding protein, HAAT famil); SFN57298.1 (Amino acid/amide ABC transporter membrane protein 1, HAAT family); SFN57325.1 (Amino acid/amide ABC transporter membrane protein 2, HAAT family /amin); SFN57352.1 (Branched-chain amino acid transport system ATP-binding protein); SFO49271.1 (Amino acid/amide ABC transporter ATP-binding protein 2, HAAT family); SFO49287.1 (Amino acid/amide ABC transporter membrane protein 2, HAAT family /amin); SFO49299.1 (Amino acid/amide ABC transporter membrane protein 1, HAAT family); SFO49311.1 (Amino acid/amide ABC transporter substrate-binding protein, HAAT famil); SFO44508.1 (Amino acid/amide ABC transporter substrate-binding protein, HAAT famil); SFO44527.1 (Amino acid/amide ABC transporter ATP-binding protein 1, HAAT family); SFO44546.1 (Branched-chain amino acid transport system ATP-binding protein); SFO44569.1 (Amino acid/amide ABC transporter membrane protein 1, HAAT family); SFO44586.1 (Branched-chain amino acid transport system permease protein); SFP86856.1 (ABC-type branched-chain amino acid transport system, substrate-binding); SFP86896.1 (Amino acid/amide ABC transporter membrane protein 1, HAAT family); SFP86930.1 (Amino acid/amide ABC transporter membrane protein 2, HAAT family); SFP86952.1 (Branched-chain amino acid transport system ATP-binding protein); SFP87012.1 (Amino acid/amide ABC transporter ATP-binding protein 2, HAAT family); SFQ22355.1 (Branched-chain amino acid transport system permease protein); SFQ22375.1 (Amino acid/amide ABC transporter substrate-binding protein, HAAT famil); SFQ22296.1 (Amino acid/amide ABC transporter ATP-binding protein 2, HAAT family); SFQ22313.1 (Amino acid/amide ABC transporter ATP-binding protein 1, HAAT family); SFQ22332.1 (Amino acid/amide ABC transporter membrane protein 2, HAAT family)
Branched-chain amino acid transport, and Periplasmic binding protein domain: SFN31883.1 (Amino acid/amide ABC transporter substrate-binding protein, HAAT famil); SFN31908.1 (Amino acid/amide ABC transporter membrane protein 1, HAAT family); SFN31935.1 (Amino acid/amide ABC transporter membrane protein 2, HAAT family); SFN31957.1 (Branched-chain amino acid transport system ATP-binding protein); SFN31982.1 (Branched-chain amino acid transport system ATP-binding protein); SFN57269.1 (Amino acid/amide ABC transporter substrate-binding protein, HAAT famil); SFN57298.1 (Amino acid/amide ABC transporter membrane protein 1, HAAT family); SFN57325.1 (Amino acid/amide ABC transporter membrane protein 2, HAAT family /amin); SFN57352.1 (Branched-chain amino acid transport system ATP-binding protein); SFO49271.1 (Amino acid/amide ABC transporter ATP-binding protein 2, HAAT family); SFO49287.1 (Amino acid/amide ABC transporter membrane protein 2, HAAT family /amin); SFO49299.1 (Amino acid/amide ABC transporter membrane protein 1, HAAT family); SFO49311.1 (Amino acid/amide ABC transporter substrate-binding protein, HAAT famil); SFO44508.1 (Amino acid/amide ABC transporter substrate-binding protein, HAAT famil); SFO44527.1 (Amino acid/amide ABC transporter ATP-binding protein 1, HAAT family); SFO44546.1 (Branched-chain amino acid transport system ATP-binding protein); SFO44569.1 (Amino acid/amide ABC transporter membrane protein 1, HAAT family); SFO44586.1 (Branched-chain amino acid transport system permease protein); SFP86856.1 (ABC-type branched-chain amino acid transport system, substrate-binding); SFP86896.1 (Amino acid/amide ABC transporter membrane protein 1, HAAT family); SFP86930.1 (Amino acid/amide ABC transporter membrane protein 2, HAAT family); SFP86952.1 (Branched-chain amino acid transport system ATP-binding protein); SFP87012.1 (Amino acid/amide ABC transporter ATP-binding protein 2, HAAT family); SFQ22355.1 (Branched-chain amino acid transport system permease protein); SFQ22375.1 (Amino acid/amide ABC transporter substrate-binding protein, HAAT famil); SFQ22296.1 (Amino acid/amide ABC transporter ATP-binding protein 2, HAAT family); SFQ22313.1 (Amino acid/amide ABC transporter ATP-binding protein 1, HAAT family); SFQ22332.1 (Amino acid/amide ABC transporter membrane protein 2, HAAT family)
Branched-chain amino acid transport, and Periplasmic binding protein domain: SFN31883.1 (Amino acid/amide ABC transporter substrate-binding protein, HAAT famil); SFN31908.1 (Amino acid/amide ABC transporter membrane protein 1, HAAT family); SFN31935.1 (Amino acid/amide ABC transporter membrane protein 2, HAAT family); SFN31957.1 (Branched-chain amino acid transport system ATP-binding protein); SFN31982.1 (Branched-chain amino acid transport system ATP-binding protein); SFN57269.1 (Amino acid/amide ABC transporter substrate-binding protein, HAAT famil); SFN57298.1 (Amino acid/amide ABC transporter membrane protein 1, HAAT family); SFN57325.1 (Amino acid/amide ABC transporter membrane protein 2, HAAT family /amin); SFN57352.1 (Branched-chain amino acid transport system ATP-binding protein); SFO49271.1 (Amino acid/amide ABC transporter ATP-binding protein 2, HAAT family); SFO49287.1 (Amino acid/amide ABC transporter membrane protein 2, HAAT family /amin); SFO49299.1 (Amino acid/amide ABC transporter membrane protein 1, HAAT family); SFO49311.1 (Amino acid/amide ABC transporter substrate-binding protein, HAAT famil); SFQ22355.1 (Branched-chain amino acid transport system permease protein); SFQ22375.1 (Amino acid/amide ABC transporter substrate-binding protein, HAAT famil); SFQ22296.1 (Amino acid/amide ABC transporter ATP-binding protein 2, HAAT family); SFQ22313.1 (Amino acid/amide ABC transporter ATP-binding protein 1, HAAT family); SFQ22332.1 (Amino acid/amide ABC transporter membrane protein 2, HAAT family)
Mixed, incl. Branched-chain amino acid ATP-binding cassette transporter, and Periplasmic binding protein domain: SFN31883.1 (Amino acid/amide ABC transporter substrate-binding protein, HAAT famil); SFN31908.1 (Amino acid/amide ABC transporter membrane protein 1, HAAT family); SFN31935.1 (Amino acid/amide ABC transporter membrane protein 2, HAAT family); SFN31957.1 (Branched-chain amino acid transport system ATP-binding protein); SFN31982.1 (Branched-chain amino acid transport system ATP-binding protein)
Mixed, incl. Periplasmic binding protein domain, and High-affinity branched-chain amino acid transport system permease protein LivM-like: SFQ22355.1 (Branched-chain amino acid transport system permease protein); SFQ22375.1 (Amino acid/amide ABC transporter substrate-binding protein, HAAT famil); SFQ22296.1 (Amino acid/amide ABC transporter ATP-binding protein 2, HAAT family); SFQ22313.1 (Amino acid/amide ABC transporter ATP-binding protein 1, HAAT family); SFQ22332.1 (Amino acid/amide ABC transporter membrane protein 2, HAAT family)
Branched-chain amino acid transport, and Periplasmic binding protein domain: SFO44508.1 (Amino acid/amide ABC transporter substrate-binding protein, HAAT famil); SFO44527.1 (Amino acid/amide ABC transporter ATP-binding protein 1, HAAT family); SFO44546.1 (Branched-chain amino acid transport system ATP-binding protein); SFO44569.1 (Amino acid/amide ABC transporter membrane protein 1, HAAT family); SFO44586.1 (Branched-chain amino acid transport system permease protein); SFP86856.1 (ABC-type branched-chain amino acid transport system, substrate-binding); SFP86896.1 (Amino acid/amide ABC transporter membrane protein 1, HAAT family); SFP86930.1 (Amino acid/amide ABC transporter membrane protein 2, HAAT family); SFP86952.1 (Branched-chain amino acid transport system ATP-binding protein); SFP87012.1 (Amino acid/amide ABC transporter ATP-binding protein 2, HAAT family)
Mixed, incl. Periplasmic binding protein domain, and Branched-chain amino acid ATP-binding cassette transporter, C-terminal: SFO44508.1 (Amino acid/amide ABC transporter substrate-binding protein, HAAT famil); SFO44527.1 (Amino acid/amide ABC transporter ATP-binding protein 1, HAAT family); SFO44546.1 (Branched-chain amino acid transport system ATP-binding protein); SFO44569.1 (Amino acid/amide ABC transporter membrane protein 1, HAAT family); SFO44586.1 (Branched-chain amino acid transport system permease protein)
Mixed, incl. Periplasmic binding protein domain, and High-affinity branched-chain amino acid transport system permease protein LivM-like: SFP86856.1 (ABC-type branched-chain amino acid transport system, substrate-binding); SFP86896.1 (Amino acid/amide ABC transporter membrane protein 1, HAAT family); SFP86930.1 (Amino acid/amide ABC transporter membrane protein 2, HAAT family); SFP86952.1 (Branched-chain amino acid transport system ATP-binding protein); SFP87012.1 (Amino acid/amide ABC transporter ATP-binding protein 2, HAAT family)
Mixed, incl. Receptor family ligand binding region, and Branched-chain amino acid ATP-binding cassette transporter: SFN24528.1 (Amino acid/amide ABC transporter substrate-binding protein, HAAT famil); SFN24549.1 (Amino acid/amide ABC transporter membrane protein 1, HAAT family); SFN24570.1 (Amino acid/amide ABC transporter membrane protein 2, HAAT family); SFN24593.1 (Amino acid/amide ABC transporter ATP-binding protein 1, HAAT family); SFN24616.1 (Amino acid/amide ABC transporter ATP-binding protein 2, HAAT family)
Mixed, incl. Receptor family ligand binding region, and Branched-chain amino acid ATP-binding cassette transporter: SFO45333.1 (Amino acid/amide ABC transporter ATP-binding protein 1, HAAT family); SFO45353.1 (Branched-chain amino acid transport system ATP-binding protein); SFO45372.1 (Amino acid/amide ABC transporter membrane protein 1, HAAT family); SFO45389.1 (Amino acid/amide ABC transporter membrane protein 2, HAAT family); SFO45411.1 (ABC-type branched-chain amino acid transport system, substrate-binding)
Mixed, incl. Leu/Ile/Val-binding protein, and High-affinity branched-chain amino acid transport system permease protein LivM-like: SFP05001.1 (Amino acid/amide ABC transporter membrane protein 2, HAAT family); SFP05031.1 (Amino acid/amide ABC transporter membrane protein 1, HAAT family); SFP05066.1 (Amino acid/amide ABC transporter ATP-binding protein 2, HAAT family); SFP05103.1 (Amino acid/amide ABC transporter ATP-binding protein 1, HAAT family); SFP05157.1 (Amino acid/amide ABC transporter substrate-binding protein, HAAT famil)
Mixed, incl. Periplasmic binding protein domain, and Branched-chain amino acid ATP-binding cassette transporter, C-terminal: SFN16347.1 (ABC-type branched-chain amino acid transport system, substrate-binding); SFN16364.1 (Amino acid/amide ABC transporter membrane protein 2, HAAT family); SFN16385.1 (Amino acid/amide ABC transporter membrane protein 1, HAAT family); SFN16407.1 (Amino acid/amide ABC transporter ATP-binding protein 1, HAAT family); SFN16432.1 (Amino acid/amide ABC transporter ATP-binding protein 2, HAAT family)
Mixed, incl. Receptor family ligand binding region, and Branched-chain amino acid ATP-binding cassette transporter: SFO73321.1 (Branched-chain amino acid ATP-binding cassette transporter); SFP30153.1 (Branched-chain amino acid transport system ATP-binding protein); SFP30192.1 (Branched-chain amino acid transport system permease protein); SFP30217.1 (Amino acid/amide ABC transporter membrane protein 1, HAAT family); SFP30243.1 (ABC-type branched-chain amino acid transport system, substrate-binding)
Mostly uncharacterized, incl. Acetyltransferase (GNAT) domain, and AMP binding: SFP06027.1 (Enoyl-CoA hydratase/carnithine racemase); SFP06057.1 (acetyl-CoA synthetase); SFP06090.1 (MFS transporter, MHS family, proline/betaine transporter); SFP06123.1 (Hypothetical protein); SFP06162.1 (Hypothetical protein); SFP06193.1 (Hypothetical protein); SFP06221.1 (Hypothetical protein); SFP06258.1 (DNA-binding transcriptional regulator, AcrR family); SFP06288.1 (Acetyl-CoA acetyltransferase); SFP06317.1 (Hypothetical protein); SFP06344.1 (3-oxoacyl-[acyl-carrier protein] reductase); SFP06372.1 (Predicted acetyltransferase)
Mixed, incl. Branched-chain amino acid ATP-binding cassette transporter, C-terminal, and Leucine-binding protein domain: SFN43671.1 (Branched-chain amino acid transport system / permease component); SFO84680.1 (Branched-chain amino acid transport system / permease component); SFQ28711.1 (ABC-type branched-chain amino acid transport system, substrate-binding); SFQ28733.1 (Amino acid/amide ABC transporter membrane protein 1, HAAT family /amin); SFQ38597.1 (Amino acid/amide ABC transporter ATP-binding protein 1, HAAT family); SFQ38613.1 (Amino acid/amide ABC transporter ATP-binding protein 2, HAAT family); SFQ38628.1 (Amino acid/amide ABC transporter substrate-binding protein, HAAT famil); SFQ38645.1 (Branched-chain amino acid transport system / permease component); SFQ49758.1 (Substrate-binding protein); SFQ49775.1 (Amino acid/amide ABC transporter ATP-binding protein 2, HAAT family); SFQ49792.1 (Amino acid/amide ABC transporter ATP-binding protein 1, HAAT family)
Mixed, incl. Periplasmic binding protein domain, and Branched-chain amino acid ATP-binding cassette transporter, C-terminal: SFN43671.1 (Branched-chain amino acid transport system / permease component); SFQ38597.1 (Amino acid/amide ABC transporter ATP-binding protein 1, HAAT family); SFQ38613.1 (Amino acid/amide ABC transporter ATP-binding protein 2, HAAT family); SFQ38628.1 (Amino acid/amide ABC transporter substrate-binding protein, HAAT famil); SFQ38645.1 (Branched-chain amino acid transport system / permease component)
Mixed, incl. AMP binding, and Racemase activity, acting on amino acids and derivatives: SFP06027.1 (Enoyl-CoA hydratase/carnithine racemase); SFP06057.1 (acetyl-CoA synthetase); SFP06090.1 (MFS transporter, MHS family, proline/betaine transporter); SFP06123.1 (Hypothetical protein); SFP06162.1 (Hypothetical protein); SFP06193.1 (Hypothetical protein); SFP06221.1 (Hypothetical protein)
Mixed, incl. Branched-chain amino acid ATP-binding cassette transporter, and Periplasmic binding protein domain: SFO19236.1 (Branched-chain amino acid transport system substrate-binding protein); SFO19258.1 (Branched-chain amino acid transport system permease protein); SFO19279.1 (Amino acid/amide ABC transporter membrane protein 2, HAAT family); SFO19308.1 (Branched-chain amino acid transport system ATP-binding protein); SFO19330.1 (Amino acid/amide ABC transporter ATP-binding protein 2, HAAT family)
Mixed, incl. Aspartate oxidase activity, and Asp/Glu/hydantoin racemase: SFP98322.1 (DNA-binding transcriptional regulator, IclR family); SFP98352.1 (Allantoinase); SFP98375.1 (Fumarate reductase flavoprotein subunit); SFP98405.1 (Asp/Glu/hydantoin racemase); SFP98441.1 (2-methylcitrate dehydratase PrpD); SFP98471.1 (Branched-chain amino acid transport system ATP-binding protein); SFP98503.1 (Amino acid/amide ABC transporter ATP-binding protein 1, HAAT family); SFP98536.1 (Amino acid/amide ABC transporter membrane protein 2, HAAT family); SFP98569.1 (Amino acid/amide ABC transporter membrane protein 1, HAAT family); SFP98602.1 (Amino acid/amide ABC transporter substrate-binding protein, HAAT famil)
Mixed, incl. Periplasmic binding protein domain, and Branched-chain amino acid ATP-binding cassette transporter, C-terminal: SFP98471.1 (Branched-chain amino acid transport system ATP-binding protein); SFP98503.1 (Amino acid/amide ABC transporter ATP-binding protein 1, HAAT family); SFP98536.1 (Amino acid/amide ABC transporter membrane protein 2, HAAT family); SFP98569.1 (Amino acid/amide ABC transporter membrane protein 1, HAAT family); SFP98602.1 (Amino acid/amide ABC transporter substrate-binding protein, HAAT famil)
GAF-ANTAR transcription anti-termination regulator, putative, and GAF domain: SFP30509.1 (GAF domain-containing protein); SFP55031.1 (ANTAR domain-containing protein); SFQ31869.1 (ABC-type branched-chain amino acid transport system, substrate-binding); SFQ47148.1 (GAF domain-containing protein); SFQ47163.1 (ANTAR domain-containing protein)
Bacterial periplasmic substrate-binding proteins, and Amino acid ABC transporter, permease protein, 3-TM domain: SFN13066.1 (Amino acid ABC transporter membrane protein 2, PAAT family); SFN13089.1 (Amino acid ABC transporter membrane protein 1, PAAT family); SFN13109.1 (Glutamate transport system substrate-binding protein); SFN13131.1 (Amino acid ABC transporter ATP-binding protein, PAAT family); SFN17739.1 (Polar amino acid transport system substrate-binding protein); SFN17761.1 (Polar amino acid transport system permease protein); SFN17783.1 (Polar amino acid transport system ATP-binding protein); SFN25879.1 (Polar amino acid transport system ATP-binding protein); SFN25905.1 (Amino acid ABC transporter membrane protein 2, PAAT family); SFN25941.1 (Polar amino acid transport system permease protein); SFN25973.1 (Amino acid ABC transporter substrate-binding protein, PAAT family); SFN90603.1 (Glutamate transport system substrate-binding protein); SFO59994.1 (Glutamate transport system ATP-binding protein); SFO60008.1 (Glutamate transport system substrate-binding protein); SFO60022.1 (Amino acid ABC transporter membrane protein 1, PAAT family); SFO60063.1 (Glutamate transport system permease protein); SFO65128.1 (Amino acid ABC transporter ATP-binding protein, PAAT family); SFO65145.1 (Polar amino acid transport system permease protein); SFO65160.1 (Polar amino acid transport system substrate-binding protein); SFP02771.1 (Amino acid ABC transporter substrate-binding protein, PAAT family); SFP93588.1 (Amino acid ABC transporter substrate-binding protein, PAAT family); SFP93616.1 (Amino acid ABC transporter ATP-binding protein, PAAT family); SFP93639.1 (Amino acid ABC transporter membrane protein, PAAT family); SFQ17620.1 (Predicted amidohydrolase); SFQ17640.1 (4,5-dihydroxyphthalate decarboxylase); SFQ17511.1 (Acyl-homoserine-lactone acylase); SFQ17543.1 (Polar amino acid transport system ATP-binding protein); SFQ17566.1 (Amino acid ABC transporter membrane protein, PAAT family); SFQ17597.1 (Polar amino acid transport system substrate-binding protein); SFQ20731.1 (Glutamate transport system substrate-binding protein); SFQ32797.1 (Glutamate transport system substrate-binding protein)
